1945581.3 (emmamglass/ProbioticsAndWomensHealth), a genome-scale metabolic model of Chryseobacterium mucoviscidosis: subsystems with one or two reactions
The model file names no subsystems; reactions are grouped by the subsystem or pathway that their identifiers have in BiGG, VMH, KEGG or MetaCyc, so a group may be only a fragment of its pathway.
Gene identifiers with a prefix, such as gur:Gura_3046, appear to be sequence matches in KEGG and can belong to other species.

enterobacterial common antigen biosynthesis
- UDP-N-acetylglucosamine + Undecaprenylphosphate ⇌ UMP + Undecaprenyl diphospho N-acetyl-glucosamine in the cytosol. Udp-N-Acetyl-D-Glucosamine:Undecaprenyl-Phosphate N-Acetyl-D-Glucosamine Phosphotransferase (EC 2.7.8.33), encoded by gur:Gura_3046 or bun:Bun01g_12450 or elz:FCS00_14730 or cnk:EG343_12290 or ccau:EG346_15245 or ffa:FFWV33_16615.

cyanate degradation
- H+ + H2CO3 ⇌ H2O + CO2 in the cytosol. Carbonic acid hydro-lyase (EC 4.2.1.1), encoded by alg:AQULUS_11450 or pej:FYC62_10720 or clac:EG342_07150 or cil:EG358_02985 or scn:Solca_1877.

molybdenum cofactor biosynthesis
- Molybdopterin + ATP ⇌ 5'-O-{[({[(5aR,8R,9aR)-2-amino-4-oxo-6-sulfanyl-7-sulfido-3,5,5a,8,9a,10-hexahydro-4H-pyrano[3,2-g]pteridin-8-yl]methoxy}phosphinato)oxy]phosphinato}adenosine + PPi in the cytosol. ATP:molybdopterin adenylyltransferase (EC 2.7.7.75), encoded by ccha:ELD05_10005.
- Molybdate + 5'-O-{[({[(5aR,8R,9aR)-2-amino-4-oxo-6-sulfanyl-7-sulfido-3,5,5a,8,9a,10-hexahydro-4H-pyrano[3,2-g]pteridin-8-yl]methoxy}phosphinato)oxy]phosphinato}adenosine + H+ ⇌ Mo-molybdopterin + H2O + AMP in the cytosol. Adenylyl-Molybdopterin:Molybdate Molybdate Transferase (Amp-Forming) (EC 2.10.1.1), encoded by stha:NCTC11429_03977 or csha:EG350_07945 or fpl:Ferp_1948 or iva:Isova_2221 or aai:AARI_04680.

Phenylpropanoid biosynthesis
- beta-D-Glucosyl-2-coumarinate + H2O ⇌ beta-D-Glucose + 2-Coumarinate in the cytosol. Beta-D-Glucosyl-2-Coumarinate Glucohydrolase (EC 3.2.1.21), encoded by lxy:O159_27230 or mfol:DXT68_14260 or chh:A0O34_16415 or chh:A0O34_16140 or chrz:CO230_01280 or salh:HMF8227_00894 or cih:ATE47_06445 or chh:A0O34_16975 or bis:DXK01_002960.
- 5-Hydroxyferuloyl-CoA + S-Adenosyl-L-methionine ⇌ Sinapoyl-CoA + S-Adenosyl-homocysteine + H+ in the cytosol. S-Adenosyl-L-Methionine:Caffeoyl-Coa 3-O-Methyltransferase (EC 2.1.1.104), encoded by cih:ATE47_13590.

pyruvate fermentation to acetate and lactate I
- Pyruvate + NAD + CoA ⇌ NADH + CO2 + Acetyl-CoA in the cytosol. Pyruvate Dehydrogenase (EC 1.2.1.-, 1.2.1.M10, 1.2.4.1), encoded by csha:EG350_09145 or cgn:OK18_03010 or cih:ATE47_09540 or csha:EG350_09890 or bww:bwei_5854 or csha:EG350_09895.

superpathway of cytosolic glycolysis (plants), pyruvate dehydrogenase and TCA cycle
- NAD + CoA + 2-Oxoglutarate ⇌ Succinyl-CoA + NADH + CO2 in the cytosol. 2-Oxoglutarate dehydrogenase complex (EC 1.2.1.M9, 1.2.4.2, 1.8.1.4), encoded by csha:EG350_09145 or cih:ATE47_09540 or csha:EG350_09375 or bww:bwei_5854 or csha:EG350_09320 or csha:EG350_09315.

dTDP-3-acetamido-alpha-D-fucose biosynthesis
- dTDP-3-amino-3,6-dideoxy-alpha-D-galactopyranose + 2-Oxoglutarate ⇌ TDP-3-keto-6-deoxy--alphaD-galactose + L-Glutamate in the cytosol. Dtdp-3-Amino-3,6-Dideoxy-Alpha-D-Galactopyranose:2-Oxoglutarate Aminotransferase (EC 2.6.1.90), encoded by ag:AAS55722.
- Acetyl-CoA + dTDP-3-amino-3,6-dideoxy-alpha-D-galactopyranose → dTDP-3-N-acetyl-alpha-D-fucosamine + CoA + H+ in the cytosol. acetyl-CoA:dTDP-3-amino-3,6-dideoxy-alpha-D-galactopyranose 3-N-acetyltransferase (EC 2.3.1.197), encoded by ag:AAS55721.

lactose degradation II
- 3-Ketolactose + H2O ⇌ 3-Keto-beta-D-galactose + beta-D-Glucose in the cytosol. 3-Ketolactose Hydrolase (EC 3.2.1.23), encoded by rag:B739_0052 or vbh:CMV30_05015 or spri:SPRI_1824 or alus:STSP2_02529.

Glycosphingolipid biosynthesis - ganglio series
- GM2 + H2O ⇌ N-Acetyl-beta-D-galactosamine + GM3 in the cytosol. N-Acetyl-D-galactosaminyl-(N-acetylneuraminyl)-D-galactosyl-D- glucosylceramide N-acetylhexosaminohydrolase (EC 3.2.1.52), encoded by mro:MROS_1591 or csha:EG350_08470 or fbe:FF125_09250 or gdj:Gdia_1396.

superpathway of (Kdo)2-lipid A biosynthesis
- D-Ribulose5-phosphate ⇌ D-Arabinose5-phosphate in the cytosol. D-Arabinose-5-Phosphate Aldose-Ketose-Isomerase (EC 5.3.1.13), encoded by csha:EG350_09125 or asol:BEN76_04205.

Puromycin biosynthesis
- N-Acetylpuromycin + H2O ⇌ Puromycin + Acetate in the cytosol. R05677, encoded by ag:CAA63158.

fatty acid beta-oxidation II (peroxisome)
- Hexanoyl-CoA + O2 → (2E)-Hexenoyl-CoA + H2O2 in the cytosol. Acyl-Coa Oxidase (EC 1.3.3.6), encoded by hmo:HM1_0900 or gaa:HX109_08920 or eat:EAT1b_0815 or fnu:FN1424.

Fluorobenzoate degradation
- 5-Fluoromuconolactone + H2O ⇌ F- + 2 H+ + Maleylacetate in the cytosol. 5-fluoromuconolactone lactonohydrolase (EC 3.1.1.45), encoded by srub:C2R22_03425 or thc:TCCBUS3UF1_17280 or llu:AKJ09_01258.
- 4-Fluoromuconolactone + H2O ⇌ 2 H+ + F- + Maleylacetate in the cytosol. 4-fluoromuconolactone lactonohydrolase (EC 3.1.1.45), encoded by srub:C2R22_03425 or thc:TCCBUS3UF1_17280 or llu:AKJ09_01258.

Toluene degradation
- 2-Chloro-5-methyl-cis-dienelactone + H2O ⇌ 2-Chloro-5-methylmaleylacetate + H+ in the cytosol. Dienelactone Hydrolase (EC 3.1.1.45), encoded by srub:C2R22_03425 or thc:TCCBUS3UF1_17280 or llu:AKJ09_01258.
- 3-Chloro-2-methylmaleylacetate + H+ → 3-Chloro-2-methyldienelactone + H2O in the cytosol. Dienelactone Hydrolase (EC 3.1.1.45), encoded by srub:C2R22_03425 or thc:TCCBUS3UF1_17280 or llu:AKJ09_01258.

Lysine degradation
- 5-Oxopentanoate + H2O + NAD ⇌ Glutarate + NADH + 2 H+ in the cytosol. glutarate-semialdehyde:NAD+ oxidoreductase (EC 1.2.1.20), encoded by chry:CEY12_11855.

Xylene degradation
- 4-Methylcatechol + O2 → 2-Hydroxy-5-methyl-cis,cis-muconic semialdehyde + H+ in the cytosol. 4-Methylcatechol:oxygen 2,3-oxidoreductase(decyclizing) (EC 1.13.11.2), encoded by nno:NONO_c44050.
- 3-Methylcatechol + O2 → 2-Hydroxy-6-oxo-hept-2,4-dienoate + H+ in the cytosol. 3-Methylcatechol:oxygen 2,3-oxidoreductase(decyclizing) (EC 1.13.11.2), encoded by nno:NONO_c44050.

Lipoic acid metabolism
- Apoprotein + Octanoyl-ACP ⇌ Protein N6-(octanoyl)lysine + H+ + ACP in the cytosol. octanoyl-[acp]:protein N6-octanoyltransferase (EC 2.3.1.181), encoded by pcre:NCTC12858_00622 or csha:EG350_12915.

Carbon fixation in photosynthetic organisms
- D-fructose-6-phosphate + Glyceraldehyde3-phosphate ⇌ D-Xylulose5-phosphate + D-Erythrose4-phosphate in the cytosol. Transketolase, Putative (EC 2.2.1.1), encoded by cgn:OK18_12320 or strn:SNAG_0251 or ccau:EG346_01005.
- D-Erythrose4-phosphate + Glycerone-phosphate ⇌ Sedoheptulose 1,7-bisphosphate in the cytosol. Sedoheptulose 1,7-Bisphosphate D-Glyceraldehyde-3-Phosphate-Lyase (EC 4.1.2.-, 4.1.2.13), encoded by csha:EG350_00455.

Steroid degradation
- 3-Hydroxy-5,9,17-trioxo-4,5:9,10-disecoandrosta-1(10),2-dien-4-oate + H2O → 3-[(3aS,4S,7aS)-7a-methyl-1,5-dioxo-octahydro-1H-inden-4-yl]propanoate + (2Z,4Z)-2-hydroxyhexa-2,4-dienoate + H+ in the cytosol. 4,5:9,10-Diseco-3-Hydroxy-5,9,17-Trioxoandrosta-1(10),2-Diene-4-Oate Hydrolase ( (2Z,4Z)-2-Hydroxyhexa-2,4-Dienoate-Forming) (EC 3.7.1.17), encoded by gbi:PG2T_02180.
- 5-Androstene-3,17-dione ⇌ Androstenedione in the cytosol. 5-androstene-3,17-dione delta5-delta4-isomerase (EC 5.3.3.1), encoded by hne:HNE_1461.

N-Glycan biosynthesis
- GDP-mannose + Dolichyl phosphate + H+ ⇌ Dolichyl phosphate D-mannose + GDP in the cytosol. GDPmannose:dolichyl-phosphate O-beta-D-mannosyltransferase (EC 2.4.1.83), encoded by mett:CIT01_10190 or nph:NP_4658A or mjh:JH146_0051 or cow:Calow_0088 or cben:EG339_06860 or ndo:DDD_1061 or mrh:MycrhN_1281 or das:Daes_1980 or asul:DFR86_08070.

Biosynthesis of unsaturated fatty acids
- 3-Oxostearoyl-CoA + NADPH + H+ ⇌ 3-Hydroxystearoyl-CoA + NADP in the cytosol. rxn07573 (EC 1.1.1.-), encoded by csha:EG350_00220 or agv:OJF2_70870 or htu:Htur_3779 or chrs:EAG08_12945 or csha:EG350_05655 or nmk:CHR53_22240 or mvc:MSVAZ_2437 or cben:EG339_20120 or tmai:FVE67_06525 or rar:RIA_0263 or cno:NT01CX_0355.

beta-alanine biosynthesis II
- ATP + CoA + Propionate → Propionyl-CoA + PPi + AMP + H+ in the cytosol. Propionate--Coa Ligase (EC 6.2.1.1, 6.2.1.17), encoded by bli:BL00440 or chh:A0O34_00905 or cgn:OK18_15645.

Phosphonate and phosphinate metabolism
- Demethylphosphinothricin + Acetyl-CoA ⇌ N-Adpt + CoA + H+ in the cytosol. acetyl-CoA:demethylphosphinothricin N-acetyltransferase (EC 2.3.1.-, 2.3.1.183), encoded by vct:JV59_32675 or vsp:VS_1280.

D-Alanine metabolism
- L-Alanine ⇌ D-Alanine in the cytosol. ALAR (EC 5.1.1.1), encoded by tje:TJEJU_3837.
- ATP + 2 D-Alanine → ADP + Phosphate + H+ + Ala-Ala in the cytosol. ALAALAr (EC 6.3.2.4), encoded by mema:MMAB1_2286 or hmr:Hipma_0919 or cih:ATE47_00205 or evi:Echvi_0693.

Ether lipid metabolism
- Plasmenylethanolamine + H2O ⇌ 2-Acyl-1-(1-alkenyl)-sn-glycero-3-phosphate + H+ + Aminoethanol in the cytosol. R07385 (EC 3.1.4.4), encoded by hte:Hydth_1805.
- H2O + Plasmenylethanolamine ⇌ 1-Alkenyl-2-acylglycerol + H+ + Phosphoethanolamine in the cytosol. Plasmenylethanolamine ethanolamine phosphohydrolase (EC 3.1.4.3), encoded by mnr:ACZ75_02075 or talb:FTW19_03095.

L-lysine degradation VI
- 2-Oxoglutarate + L-Lysine ⇌ 2-Aminoadipate 6-semialdehyde + L-Glutamate in the cytosol. L-Lysine:2-oxoglutarate 6-aminotransferase (EC 2.6.1.36), encoded by cih:ATE47_06935.

Biosynthesis of ansamycins
- Aminofructose 6-phosphate + ribose-5-phosphate ⇌ Iminoerythrose 4-phosphate + Sedoheptulose7-phosphate in the cytosol. 1-deoxy-1-imino-D-erythrose 4-phosphate synthase (EC 2.2.1.1), encoded by cgn:OK18_12320 or strn:SNAG_0251 or ccau:EG346_01005.
- NAD + UDP-glucose ⇌ UDP-3-ketoglucose + NADH + H+ in the cytosol. rxn04447, encoded by mau:Micau_2449.

Ethylbenzene degradation
- Benzoyl acetyl-CoA + CoA ⇌ Benzoyl-CoA + Acetyl-CoA in the cytosol. R05506 (EC 2.3.1.-, 2.3.1.16), encoded by cih:ATE47_06785 or csha:EG350_17505.

Caprolactam degradation
- 2-Oxepanone + H2O → 6-Hydroxyhexanoate + H+ in the cytosol. epsilon-Caprolactone lactonohydrolase (EC 3.1.1.-, 3.1.1.17), encoded by add:HUW48_06260 or chh:A0O34_02110 or psl:Psta_4204.
- N-Cyclohexylformamide + H+ ⇌ Cyclohexyl isocyanide + H2O in the cytosol. N-cyclohexylformamide hydro-lyase (EC 4.2.1.103), encoded by spir:CWM47_34855.

acetyl-CoA fermentation to butanoate II
- 3-Hydroxybutanoyl-CoA + NADP ⇌ NADPH + H+ + Acetoacetyl-CoA in the cytosol. (S)-3-Hydroxybutanoyl-CoA:NADP+ oxidoreductase (EC 1.1.1.157, 1.1.1.36), encoded by cil:EG358_18455 or csha:EG350_08410.

Penicillin and cephalosporin biosynthesis
- ACV + O2 → Isopenicillin N + 2 H2O in the cytosol. rxn03327 (EC 1.21.3.1), encoded by sct:SCAT_5683.
- Penam + H2O ⇌ 6-Aminopenicillanate + Carboxylic acid in the cytosol. Penicillin amidohydrolase (EC 3.5.1.11), encoded by talb:FTW19_10555.

C5-Branched dibasic acid metabolism
- Itaconate + ATP + CoA ⇌ Itaconyl-CoA + ADP + Phosphate in the cytosol. Itaconate--CoA ligase (ADP-forming) (EC 6.2.1.5), encoded by cjt:EG359_09285 or cben:EG339_01180.

nylon-6 oligomer degradation
- N-(6-Aminohexanoyl)-6-aminohexanoate + H2O ⇌ 2 Epsilcapramine in the cytosol. N-(6-Aminohexanoyl)-6-aminohexanoate amidohydrolase (EC 3.5.1.46), encoded by arr:ARUE_c40930.

superpathway of seleno-compound metabolism
- O-Acetyl-L-serine + Selenide ⇌ Selenocysteine + Acetate in the cytosol. O3-Acetyl-L-serine acetate-lyase (adding hydrogen sulfide) (EC 2.5.1.47), encoded by pfla:Pflav_073950.

Taurine and hypotaurine metabolism
- Taurine + (5-L-Glutamyl)-peptide ⇌ 5-Glutamyl-taurine + Peptide in the cytosol. (5-L-Glutamyl)-Peptide:Taurine 5-Glutamyltransferase (EC 2.3.2.2), encoded by cih:ATE47_04855 or roo:G5S37_31785.
- ATP + Acetate ⇌ Acetylphosphate + ADP in the cytosol. Acetate Kinase (Ec:2.7.2.1) (EC 2.7.2.15), encoded by eco:b2296 or achr:C2U31_11105.

Butirosin and neomycin biosynthesis
- NAD + FMNH2 ⇌ NADH + FMN + H+ in the cytosol. FMNH2:NAD+ oxidoreductase (EC 1.5.1.-, 1.5.1.29, 1.5.1.39), encoded by lhv:lhe_0345 or lje:BUE77_07800.

Dioxin degradation
- SALC + NADH + O2 + 2 H+ → H2O + NAD + CO2 + Catechol in the cytosol. Salicylate Nadh Oxygen Oxidoreductase 1 Hydroxylating Decarboxylating (EC 1.14.13.1), encoded by afa:UZ73_10775.

Polycyclic aromatic hydrocarbon degradation
- 1-Hydroxy-2-naphthoate + NADH + O2 + 2 H+ → 1,2-Naphthalenediol + H2O + NAD + CO2 in the cytosol. 1-Hydroxy-2-Naphthoate,Nadh:Oxygen Oxidoreductase (2-Hydroxylating, Decarboxylating) (EC 1.14.13.1, 1.14.13.135), encoded by afa:UZ73_10775.

Inositol phosphate metabolism
- (+)-chiro-inositol + NAD ⇌ (2R,3R,4S,5S,6R)-2,3,4,5,6-pentahydroxycyclohexanone + NADH + H+ in the cytosol. D-Chiro-Inositol:Nad+ Oxidoreductase (EC 1.1.1.18, 1.1.1.369), encoded by vte:BHY08_01340.
- scyllo-Inositol + NADP ⇌ NADPH + H+ + 2-Inosose in the cytosol. scyllo-inositol:NADP+ oxidoreductase (EC 1.1.1.-, 1.1.1.371), encoded by csha:EG350_03185.

Biosynthesis of 12-, 14- and 16-membered macrolides
- dTDP-6-deoxy-D-allose + 5-O-beta-D-Mycaminosyltylonolide ⇌ Demethyllactenocin + dTDP in the cytosol. rxn04312 (EC 2.4.1.317), encoded by ag:CAA06512.

Tropane, piperidine and pyridine alkaloid biosynthesis
- Tropine + NADP ⇌ Tropinone + NADPH + H+ in the cytosol. pseudotropine:NADP+ 3-oxidoreductase (EC 1.1.1.206), encoded by rup:DTQ70_09435.

Kdo transfer to lipid IVA III (Chlamydia)
- CMP-KDO + kdo2-lipid iva ⇌ Kdo3-lipid IVA + CMP + H+ in the cytosol. Cmp-3-Deoxy-D-Manno-Oct-2-Ulosonate:(Kdo)2-Lipid Iva 3-Deoxy-D-Manno-Oct-2-Ulosonate Transferase [(2->8) Glycosidic Bond-Forming] (EC 2.4.99.14), encoded by cih:ATE47_13575.

gallate degradation II
- Gallate + O2 → 2-Pyrone-4,6-dicarboxylate + H2O + H+ in the cytosol. Gallate:oxygen 3,4-oxidoreductase (decyclizing) (EC 1.13.11.3), encoded by rag:B739_1836.

Arachidonic acid metabolism
- 15(S)-HPETE + 2 GSH → Oxidized glutathione + 15(S)-HETE + H2O in the cytosol. Glutathione: 15-HPETE oxidoreductase (EC 1.11.1.9), encoded by vdn:NCTC11831_01876 or csha:EG350_09720.
- 5(S)-HPETE + 2 GSH → 5-HETE + H2O + Oxidized glutathione in the cytosol. Glutathione: 5-HPETE oxidoreductase (EC 1.11.1.9), encoded by vdn:NCTC11831_01876 or csha:EG350_09720.

Metabolism of xenobiotics by cytochrome P450
- Chloral hydrate + NADH + H+ ⇌ Trichloroethanol + H2O + NAD in the cytosol. Trichloroethanol:NAD+ oxidoreductase (EC 1.1.1.1), encoded by ncl:C5F47_06625.

Retinol metabolism
- Retinol + NAD ⇌ Retinal + NADH + H+ in the cytosol. Retinol Dehydrogenase (EC 1.1.1.1, 1.1.1.105), encoded by ncl:C5F47_06625.

Polyketide sugar unit biosynthesis
- dTDP-3-oxo-4,6-dideoxy-D-glucose + L-Glutamate ⇌ dTDP-3-amino-3,4,6-trideoxy-D-glucose + 2-Oxoglutarate in the cytosol. Dtdp-3-Amino-3,4,6-Trideoxy-D-Glucose:2-Oxoglutarate Aminotransferase (EC 2.6.1.-), encoded by ag:AAC68680.

capsaicin biosynthesis
- Isobutyryl-CoA + 3 H2O + H+ + 2 Malonyl-acyl-carrierprotein- ⇌ (E)-8-methyl-6-nonenoate + 4 O2 + CoA + 2 ACP in the cytosol. RXN-8926, no gene assigned.
- 9 NADPH + 8 H+ + Isobutyryl-CoA + 2 Malonyl-acyl-carrierprotein- ⇌ 5 H2O + 9 NADP + CoA + 2 ACP + (E)-8-methyl-6-nonenoate in the cytosol. rxn41088_c, no gene assigned.

superpathway of phospholipid biosynthesis I (bacteria)
- strcoa + Glycerol-3-phosphate ⇌ 1-octadecanoyl-sn-glycerol 3-phosphate + CoA in the cytosol. Acyl-Coa:Sn-Glycerol-3-Phosphate 1-O-Acyltransferase (EC 2.3.1.15), no gene assigned.

iron reduction and absorption
- 2 Fe2+ [extracellular] ⇌ 2 Fe2+ [cytosol]. RXN-9458.ce, no gene assigned.

L-lysine biosynthesis I
- Pyruvate + L-Aspartate4-semialdehyde → Dihydrodipicolinate + 2 H2O + H+ in the cytosol. L-Aspartate-4-Semialdehyde Hydro-Lyase (Adding Pyruvate And Cyclizing) (EC 4.2.1.52), no gene assigned.

nitrite-dependent anaerobic methane oxidation
- 2 NO ⇌ O2 + N2 in the cytosol. R09996, no gene assigned.

assimilatory sulfate reduction II
- 6 Oxidized-ferredoxins + 3 H2O + H2S ⇌ 6 Reduced-ferredoxins + 6 H+ + Sulfite in the cytosol. SULFITE-REDUCTASE-FERREDOXIN-RXN (EC 1.8.7.1), no gene assigned.

nitrogen fixation II (flavodoxin)
- H2O + ATP + 7 H+ + N2 + 6 Reduced-flavodoxins ⇌ ADP + Phosphate + 2 NH3 + 6 Oxidized-flavodoxins in the cytosol. Reduced Flavodoxin:Dinitrogen Oxidoreductase (Atp-Hydrolysing) (EC 1.19.6.1), no gene assigned.